Ligand: c9
Organism: Danio rerio

Receptors in cell-cell communication lists:
- cd59a: listed by ConnectomeDB2025; inferred from the human pair; PMID 16844690